Linoleate metabolism in Haemonchus contortus
Subsystem of Haecon_GEMv03 (haecon-GEM), a genome-scale metabolic model of Haemonchus contortus. It holds 29 reactions and 14 genes.

1. linoleate:oxygen 9-oxidoreductase
   linoleate + O2 → 9(S)-HPODE  (cytosol)

2. linoleate:oxygen 11S-oxidoreductase, EC 1.13.11.45
   linoleate + O2 → 11-HpODE  (cytosol)
   Evidence: PMID 11686005

3. MAR02441, EC 1.11.1.9
   13(S)-HPODE + H+ + NADPH → 13(S)-HODE + H2O + NADP+  (cytosol)
   Genes: V3C99_006421 or V3C99_007942

4. MAR02442
   13(S)-HPODE + H2O ⇌ 4-hydroperoxy-2-nonenal + nonanoic acid  (cytosol)
   Evidence: PMID 11408659, 11686005

5. MAR02453
   4-hydroperoxy-2-nonenal ⇌ 4-oxo-2-nonenal + H2O  (cytosol)
   Evidence: PMID 11408659, 11686005

6. MAR02451
   1-hydroperoxy-8-carboxyoctyl-3,4-epoxynon-(2E)-enyl-ether ⇌ 4-oxo-2-nonenal + azelaic acid + 3 H+  (cytosol)
   Evidence: PMID 11686005, 11408659

7. MAR02452
   1-hydroperoxy-8-carboxyoctyl-3,4-epoxynon-(2E)-enyl-ether ⇌ 3,4-epoxynonanal + azelaic acid + H+  (cytosol)
   Evidence: PMID 11686005, 11408659

8. MAR02454
   3,4-epoxynonanal ⇌ 4-hydroxy-2-nonenal  (cytosol)
   Evidence: PMID 11686005, 11408659

9. MAR02443
   13(S)-HPODE + ferricytochrome C + H+ ⇌ 13-oxy-radical-octadecadienoate + ferrocytochrome C + H2O  (cytosol)

10. MAR02444
   13-oxo-(9Z,11E)-tridecadienoate + pentyl radical ⇌ 13-oxy-radical-octadecadienoate  (cytosol)
   Evidence: PMID 11742529

11. MAR02445
   12,13-epoxylinoleic acid-radical ⇌ 13-oxy-radical-octadecadienoate  (cytosol)
   Evidence: PMID 11742529

12. MAR02447
   12,13-epoxy-9-alkoxy-(10E)-octadecenoate + ferricytochrome C + H2O ⇌ 12,13-epoxy-9-hydroperoxy-(10E)-octadecenoate + ferrocytochrome C + H+  (cytosol)

13. MAR02446
   12,13-epoxy-9-hydroperoxy-(10E)-octadecenoate + monodehydroascorbate ⇌ 12,13-epoxylinoleic acid-radical + ascorbate + O2  (cytosol)
   Evidence: PMID 11742529

14. MAR02455, EC 1.14.14.1
   H+ + linoleate + NADPH + O2 → 9(10)-EpOME + H2O + NADP+  (cytosol)
   Genes: V3C99_008127 or V3C99_012815 or V3C99_013232 or V3C99_013894 or V3C99_015041 or V3C99_015153

15. MAR02456, EC 1.14.14.1
   H+ + linoleate + NADPH + O2 → 9(10)-EpOME + H2O + NADP+  (endoplasmic reticulum)
   Genes: V3C99_008127 or V3C99_012815 or V3C99_013232 or V3C99_013894 or V3C99_015041 or V3C99_015153

16. MAR02457, EC 1.14.14.1
   H+ + linoleate + NADPH + O2 → 12(13)-EpOME + H2O + NADP+  (cytosol)
   Genes: V3C99_008127 or V3C99_012815 or V3C99_013232 or V3C99_013894 or V3C99_015041 or V3C99_015153

17. MAR02458, EC 1.14.14.1
   H+ + linoleate + NADPH + O2 → 12(13)-EpOME + H2O + NADP+  (endoplasmic reticulum)
   Genes: V3C99_008127 or V3C99_012815 or V3C99_013232 or V3C99_013894 or V3C99_015041 or V3C99_015153

18. MAR02462, EC 2.4.1.17
   9,10-hydroxyoctadec-12(Z)-enoate + UDP-glucuronate → 9-hydroxy-10-O-D-glucuronoside-(12Z)-octadecenoate + H+ + UDP  (endoplasmic reticulum)
   Genes: V3C99_007068 or V3C99_007069 or V3C99_007540 or V3C99_012650 or V3C99_012940 or V3C99_012941
   Evidence: PMID 10933884

19. MAR02463, EC 2.4.1.17
   10-hydroxy-octadec-(12Z)-enoate-9-beta-D-glucuronide + H+ + UDP ⇌ 9,10-hydroxyoctadec-12(Z)-enoate + UDP-glucuronate  (cytosol)
   Genes: V3C99_007068 or V3C99_007069 or V3C99_007540 or V3C99_012650 or V3C99_012940 or V3C99_012941
   Evidence: PMID 10933884

20. MAR02461, EC 2.4.1.17
   9,10-hydroxyoctadec-12(Z)-enoate + UDP-glucuronate ⇌ 9-hydroxy-10-O-D-glucuronoside-(12Z)-octadecenoate + H+ + UDP  (cytosol)
   Genes: V3C99_007068 or V3C99_007069 or V3C99_007540 or V3C99_012650 or V3C99_012940 or V3C99_012941
   Evidence: PMID 10933884

21. MAR02467, EC 2.4.1.17
   12,13-hydroxyoctadec-9(z)-enoate + UDP-glucuronate ⇌ 12-hydroxy-13-O-D-glucuronoside-octadec-(9Z)-enoate + H+ + UDP  (cytosol)
   Genes: V3C99_007068 or V3C99_007069 or V3C99_007540 or V3C99_012650 or V3C99_012940 or V3C99_012941
   Evidence: PMID 10933884

22. MAR02469, EC 2.4.1.17
   12,13-hydroxyoctadec-9(z)-enoate + UDP-glucuronate ⇌ 12-O-D-glucuronoside-13-hydroxyoctadec-(9Z)-enoate + H+ + UDP  (cytosol)
   Genes: V3C99_007068 or V3C99_007069 or V3C99_007540 or V3C99_012650 or V3C99_012940 or V3C99_012941
   Evidence: PMID 10933884

23. MAR02464, EC 2.4.1.17
   9,10-hydroxyoctadec-12(Z)-enoate + UDP-glucuronate → 10-hydroxy-octadec-(12Z)-enoate-9-beta-D-glucuronide + H+ + UDP  (endoplasmic reticulum)
   Genes: V3C99_007068 or V3C99_007069 or V3C99_007540 or V3C99_012650 or V3C99_012940 or V3C99_012941
   Evidence: PMID 10933884

24. MAR02468, EC 2.4.1.17
   12,13-hydroxyoctadec-9(z)-enoate + UDP-glucuronate → 12-hydroxy-13-O-D-glucuronoside-octadec-(9Z)-enoate + H+ + UDP  (endoplasmic reticulum)
   Genes: V3C99_007068 or V3C99_007069 or V3C99_007540 or V3C99_012650 or V3C99_012940 or V3C99_012941
   Evidence: PMID 10933884

25. MAR02470, EC 2.4.1.17
   12,13-hydroxyoctadec-9(z)-enoate + UDP-glucuronate → 12-O-D-glucuronoside-13-hydroxyoctadec-(9Z)-enoate + H+ + UDP  (endoplasmic reticulum)
   Genes: V3C99_007068 or V3C99_007069 or V3C99_007540 or V3C99_012650 or V3C99_012940 or V3C99_012941
   Evidence: PMID 10933884

26. MAR02448
   12,13-epoxy-9-alkoxy-(10E)-octadecenoate + H+ ⇌ octanoate radical + trans-4,5-epoxy-(2E)-decenal  (cytosol)
   Evidence: PMID 11742529

27. MAR02449
   12,13-epoxy-9-alkoxy-(10E)-octadecenoate + H2O → 9,10-12,13-diepoxy-octadecanoate + hydroxide  (cytosol)
   Evidence: PMID 11686005, 11408659

28. MAR02450
   9,10-12,13-diepoxy-octadecanoate + O2 → 1-hydroperoxy-8-carboxyoctyl-3,4-epoxynon-(2E)-enyl-ether  (cytosol)
   Evidence: PMID 11686005, 11408659

29. MAR03830, EC 4.2.1.17
   9,10-12,13-diepoxy-octadecanoate → 12,13-epoxy-9-alkoxy-(10E)-octadecenoate + H+  (cytosol)
   Evidence: PMID 11408659, 11686005

Genes: V3C99_006421, V3C99_007942, V3C99_008127, V3C99_012815, V3C99_013232, V3C99_013894, V3C99_015041, V3C99_015153, V3C99_007068, V3C99_007069, V3C99_007540, V3C99_012650, V3C99_012940, V3C99_012941